Conversion of angiotensinogen to angiotensin II
Sus scrofa pathway, WikiPathways WP4818
This pathway was inferred from Homo sapiens pathway WP4818.gpml (WP4818_r141125) with a 100.0% conversion rate.
Classified as: angiotensin II signaling pathway; classic metabolic pathway

This pathway depicts the conversion of Angiotensinogen to Angiotensin II by enzymes of the Renin-Angiotensin-System (RAS) and Nonrenin-Angiotensin-System (NRAS). 
The NRAS pathway includes both direct and indirect conversion.

Steps of the pathway (the order is not curated; it follows the arrows of the diagram):
1. Angiotensinogen => Angiotensin I (catalysed by CTSD, REN)
2. Angiotensinogen => human angiotensin II (catalysed by CTSG)
3. Angiotensin I => human angiotensin II (catalysed by CMA1, CTSG, ACE)

Gene products (5): CMA1, CTSG, ACE, CTSD, REN

Small molecules: Angiotensinogen, human angiotensin II, Angiotensin I

Diagram labels: RAS pathway; NRAS pathway
References:
- Karlsson C et al. (1998) Human adipose tissue expresses angiotensinogen and enzymes required for its conversion to angiotensin II. J Clin Endocrinol Metab. PMID 9814470